# Scf00015.g2237 targets

Organism: Utricularia gibba
Source: PlantRegMap
Method: promoter motif matches that lie in conserved elements or pass the FunTFBS conservation filter

Targets with a functional binding site (FunTFBS) (78):
Scf00001.g27, Scf00003.g711, Scf00003.g712, Scf00004.g857, Scf00004.g868, Scf00007.g1281, Scf00009.g1539, Scf00010.g1693, Scf00012.g1857, Scf00013.g1957, Scf00016.g2327, Scf00022.g3043, Scf00051.g5550, Scf00052.g5588, Scf00052.g5617, Scf00055.g5829, Scf00067.g6630, Scf00070.g6781, Scf00072.g6888, Scf00074.g6997, Scf00076.g7127, Scf00076.g7128, Scf00081.g7434, Scf00085.g7663, Scf00094.g8159,
Scf00110.g8953, Scf00111.g9020, Scf00126.g9748, Scf00129.g9860, Scf00140.g10257, Scf00142.g10358, Scf00146.g10495, Scf00153.g10752, Scf00159.g10991, Scf00172.g11456, Scf00192.g12045, Scf00197.g12253, Scf00209.g12621, Scf00231.g13303, Scf00231.g13304, Scf00232.g13344, Scf00232.g13345, Scf00245.g13658, Scf00260.g14031, Scf00279.g14509, Scf00283.g14609, Scf00373.g16495, Scf00380.g16639, Scf00388.g16777, Scf00389.g16782,
Scf00390.g16820, Scf00397.g16946, Scf00397.g16947, Scf00422.g17407, Scf00422.g17408, Scf00447.g17840, Scf00453.g17942, Scf00455.g17964, Scf00478.g18309, Scf00480.g18348, Scf00512.g18842, Scf00538.g19183, Scf00539.g19194, Scf00567.g19550, Scf00572.g19618, Scf00576.g19679, Scf00588.g19808, Scf00758.g21485, Scf00771.g21613, Scf00778.g21670, Scf00787.g21757, Scf00894.g22552, Scf00926.g22762, Scf00959.g22970, Scf00959.g22971,
Scf01023.g23316, Scf01029.g23356, Scf01197.g24128

Targets with a motif in a conserved element (312):
Scf00106.g8758, Scf00138.g10197, Scf00801.g21879, Scf00522.g18988, Scf00612.g20085, Scf00116.g9262, Scf00031.g3932, Scf00008.g1363, Scf00455.g17980, Scf00522.g18989, Scf00153.g10734, Scf00111.g9002, Scf00017.g2496, Scf00055.g5798, Scf00497.g18633, Scf00125.g9686, Scf00050.g5460, Scf00195.g12142, Scf01171.g24031, Scf00314.g15286, Scf00362.g16288, Scf00310.g15215, Scf00016.g2286, Scf00617.g20120, Scf00063.g6370,
Scf00940.g22839, Scf00121.g9510, Scf00518.g18939, Scf00032.g3981, Scf00725.g21174, Scf00855.g22287, Scf00025.g3297, Scf00157.g10911, Scf00596.g19894, Scf00314.g15287, Scf00026.g3363, Scf01025.g23327, Scf00050.g5486, Scf00017.g2406, Scf00013.g1952, Scf00025.g3256, Scf00667.g20636, Scf00694.g20880, Scf00589.g19832, Scf00667.g20635, Scf00314.g15276, Scf00001.g180, Scf00570.g19584, Scf00267.g14212, Scf00053.g5683,
Scf00015.g2266, Scf00012.g1839, Scf00001.g168, Scf00038.g4520, Scf00131.g9943, Scf00455.g17973, Scf00301.g15013, Scf00173.g11493, Scf00116.g9248, Scf00978.g23075, Scf00952.g22918, Scf00894.g22550, Scf00832.g22100, Scf00759.g21489, Scf00722.g21145, Scf00091.g7986, Scf00187.g11913, Scf00705.g20984, Scf00913.g22681, Scf00380.g16618, Scf00045.g5111, Scf00122.g9519, Scf00167.g11304, Scf00521.g18979, Scf00401.g17036,
Scf00137.g10161, Scf00082.g7482, Scf00064.g6462, Scf00155.g10814, Scf00204.g12485, Scf00490.g18546, Scf00009.g1507, Scf00158.g10964, Scf00087.g7769, Scf00272.g14331, Scf00353.g16101, Scf00888.g22501, Scf01041.g23419, Scf00018.g2537, Scf00497.g18635, Scf00044.g4970, Scf00146.g10463, Scf00001.g119, Scf00242.g13585, Scf00628.g20225, Scf01002.g23203, Scf00266.g14169, Scf00090.g7924, Scf01317.g24494, Scf00036.g4341,
Scf00073.g6961, Scf00887.g22494, Scf00109.g8907, Scf00262.g14070, Scf00039.g4611, Scf00421.g17385, Scf00106.g8757, Scf00318.g15363, Scf00320.g15402, Scf00960.g22976, Scf00082.g7515, Scf01173.g24046, Scf00022.g3014, Scf00235.g13427, Scf00370.g16419, Scf00304.g15104, Scf00168.g11348, Scf01104.g23737, Scf00295.g14895, Scf00010.g1642, Scf00033.g4079, Scf00318.g15364, Scf00036.g4325, Scf01136.g23876, Scf00368.g16405,
Scf01003.g23207, Scf00019.g2658, Scf00374.g16505, Scf00484.g18417, Scf00703.g20974, Scf00499.g18660, Scf00596.g19893, Scf00837.g22123, Scf00493.g18577, Scf00914.g22689, Scf00261.g14055, Scf00631.g20262, Scf00131.g9948, Scf00255.g13916, Scf00030.g3813, Scf00711.g21053, Scf00203.g12450, Scf00333.g15680, Scf00280.g14528, Scf00019.g2657, Scf00784.g21728, Scf00025.g3323, Scf00892.g22546, Scf00058.g6010, Scf00023.g3119,
Scf00354.g16122, Scf00127.g9765, Scf00517.g18928, Scf00614.g20104, Scf00314.g15297, Scf00127.g9764, Scf00330.g15615, Scf00312.g15231, Scf00083.g7548, Scf00046.g5179, Scf00515.g18904, Scf00013.g1963, Scf00406.g17124, Scf00455.g17972, Scf00302.g15049, Scf00103.g8639, Scf00352.g16078, Scf00015.g2190, Scf00203.g12455, Scf00190.g11981, Scf00072.g6883, Scf00473.g18243, Scf00286.g14688, Scf00144.g10397, Scf00003.g686,
Scf00025.g3282, Scf00842.g22175, Scf00022.g3000, Scf00069.g6772, Scf00687.g20803, Scf00343.g15893, Scf00914.g22688, Scf00364.g16323, Scf00072.g6868, Scf00347.g15964, Scf00262.g14089, Scf00462.g18092, Scf00228.g13199, Scf00264.g14119, Scf00011.g1764, Scf00391.g16829, Scf00109.g8908, Scf00320.g15406, Scf00472.g18232, Scf00459.g18049, Scf00175.g11547, Scf00098.g8376, Scf00098.g8375, Scf00398.g16969, Scf00015.g2198,
Scf00349.g16010, Scf00030.g3779, Scf00030.g3778, Scf00212.g12744, Scf00015.g2208, Scf00314.g15296, Scf00799.g21859, Scf00314.g15281, Scf00554.g19386, Scf00423.g17421, Scf01162.g24004, Scf00010.g1646, Scf00872.g22397, Scf00344.g15914, Scf00030.g3754, Scf00003.g685, Scf00472.g18231, Scf00802.g21890, Scf00772.g21619, Scf00001.g292, Scf00804.g21899, Scf00022.g3015, Scf00130.g9908, Scf00376.g16539, Scf00036.g4349,
Scf00645.g20414, Scf00276.g14415, Scf00378.g16587, Scf00442.g17748, Scf00423.g17422, Scf00328.g15574, Scf00004.g799, Scf00319.g15390, Scf00185.g11825, Scf01240.g24273, Scf00004.g798, Scf00273.g14346, Scf00750.g21405, Scf00830.g22084, Scf00152.g10719, Scf00121.g9499, Scf00009.g1506, Scf00727.g21203, Scf00013.g1988, Scf00199.g12300, Scf00073.g6944, Scf00614.g20103, Scf00157.g10912, Scf00130.g9901, Scf00008.g1429,
Scf00733.g21257, Scf00784.g21730, Scf00069.g6721, Scf01206.g24160, Scf01039.g23413, Scf00385.g16720, Scf00314.g15275, Scf00425.g17443, Scf00151.g10675, Scf00739.g21306, Scf00484.g18418, Scf00261.g14060, Scf00032.g3979, Scf00044.g4971, Scf00266.g14170, Scf00016.g2356, Scf01004.g23212, Scf00053.g5659, Scf00115.g9191, Scf00303.g15074, Scf00295.g14896, Scf00016.g2355, Scf00128.g9817, Scf00318.g15362, Scf00959.g22972,
Scf00029.g3710, Scf00516.g18915, Scf00527.g19035, Scf00148.g10543, Scf00314.g15293, Scf00140.g10294, Scf00293.g14837, Scf00746.g21376, Scf00144.g10408, Scf00058.g6046, Scf00233.g13358, Scf00022.g2999, Scf00832.g22102, Scf00001.g365, Scf00204.g12458, Scf00627.g20215, Scf00122.g9537, Scf00946.g22876, Scf00742.g21337, Scf00518.g18938, Scf00086.g7690, Scf00697.g20907, Scf00010.g1663, Scf00033.g4048, Scf00376.g16532,
Scf00250.g13781, Scf01110.g23760, Scf00046.g5156, Scf00104.g8655, Scf00606.g20018, Scf00208.g12619, Scf00009.g1483, Scf00010.g1641, Scf00090.g7919, Scf00017.g2440, Scf00008.g1366, Scf01230.g24240
